# Porphyrin metabolism - Ruminococcus bovis
KEGG pathway ruj00860
Organism: Ruminococcus bovis (Prokaryotes > Bacteria > Clostridia > Ruminococcus)
Genes are placed on KEGG's reference pathway by orthology. The organism may not use every step.
Class: Metabolism > Metabolism of cofactors and vitamins

Siroheme biosynthesis, glutamyl-tRNA => siroheme (module M00846, partly present):
1. L-Glutamyl-tRNA(Glu) => (S)-4-Amino-5-oxopentanoate. L-Glutamyl-tRNA(Glu) + NADPH + H+ <=> (S)-4-Amino-5-oxopentanoate + tRNA(Glu) + NADP+ (R04109, EC 1.2.1.70). Catalysed by glutamyl-tRNA reductase: hemA (E5Z56_09445).
2. (S)-4-Amino-5-oxopentanoate => 5-Aminolevulinate. 5-Aminolevulinate <=> (S)-4-Amino-5-oxopentanoate (R02272, EC 5.4.3.8). Catalysed by glutamate-1-semialdehyde 2,1-aminomutase: hemL (E5Z56_09470).
3. 5-Aminolevulinate => Porphobilinogen. 2 5-Aminolevulinate <=> Porphobilinogen + 2 H2O (R00036, EC 4.2.1.24). Catalysed by porphobilinogen synthase: hemB (E5Z56_09465).
4. Porphobilinogen => Hydroxymethylbilane. 4 Porphobilinogen + H2O <=> Hydroxymethylbilane + 4 Ammonia (R00084, EC 2.5.1.61). Catalysed by hydroxymethylbilane synthase: hemC (E5Z56_09455).
5. Hydroxymethylbilane => Uroporphyrinogen III. Hydroxymethylbilane <=> Uroporphyrinogen III + H2O (R03165, EC 4.2.1.75). Catalysed by uroporphyrinogen III methyltransferase / synthase: cobA (E5Z56_09460).
6. Uroporphyrinogen III => Precorrin 2. 2 S-Adenosyl-L-methionine + Uroporphyrinogen III <=> 2 S-Adenosyl-L-homocysteine + Precorrin 2 (R03194, EC 2.1.1.107). Catalysed by uroporphyrinogen III methyltransferase / synthase: cobA.
7. Precorrin 2 => Sirohydrochlorin. Precorrin 2 + NAD+ <=> Sirohydrochlorin + NADH + H+ (R03947, EC 1.3.1.76). Catalysed by precorrin-2 dehydrogenase: E5Z56_09450.
8. Sirohydrochlorin => Siroheme. Reaction R02864. No gene is listed for this step.

Further reactions:
  L-Glutamate => L-Glutamyl-tRNA(Glu). tRNA(Glu) + L-Glutamate + ATP <=> L-Glutamyl-tRNA(Glu) + Diphosphate + AMP (R05578, EC 6.1.1.17). Catalysed by glutamyl-tRNA synthetase: E5Z56_08700.
  Cob(II)yrinate a,c diamide => Adenosyl cobyrinate a,c diamide. 2 ATP + 2 Cob(II)yrinate a,c diamide + [Reduced NADPH---hemoprotein reductase] <=> 2 Triphosphate + 2 Adenosyl cobyrinate a,c diamide + [Oxidized NADPH---hemoprotein reductase] (R12184, EC 2.5.1.17). Catalysed by cob(I)alamin adenosyltransferase: E5Z56_06920.
  N1-(5-Phospho-alpha-D-ribosyl)-5,6-dimethylbenzimidazole => alpha-Ribazole. N1-(5-Phospho-alpha-D-ribosyl)-5,6-dimethylbenzimidazole + H2O <=> alpha-Ribazole + Orthophosphate (R04594, EC 3.1.3.73). Catalysed by alpha-ribazole phosphatase: E5Z56_11400.
  Cob(I)yrinate a,c diamide => Adenosyl cobyrinate a,c diamide. Cob(I)yrinate a,c diamide + ATP <=> Adenosyl cobyrinate a,c diamide + Triphosphate (R05220, EC 2.5.1.17). Catalysed by cob(I)alamin adenosyltransferase: E5Z56_06920.
  Cob(I)alamin => Cobamide coenzyme. ATP + Cob(I)alamin <=> Triphosphate + Cobamide coenzyme (R01492, EC 2.5.1.17). Catalysed by cob(I)alamin adenosyltransferase: E5Z56_06920.
  Cobinamide => Adenosyl cobinamide. ATP + Cobinamide <=> Triphosphate + Adenosyl cobinamide (R07268, EC 2.5.1.17). Catalysed by cob(I)alamin adenosyltransferase: E5Z56_06920.
